Fatty acid activation in Microtetraspora glauca NRRL B 3735
Subsystem of EMBL GEMs Microtetraspora glauca NRRL B 3735, a genome-scale metabolic model of Microtetraspora glauca NRRL B 3735. It holds 6 reactions and 5 genes.
The model file names no subsystems; reactions are grouped by the subsystem or pathway that their identifiers have in BiGG, VMH, KEGG or MetaCyc, so a group may be only a fragment of its pathway.

1. Fatty acid  CoA ligase  hexadecanoate, EC 6.2.1.3
   ATP + CoA + Hexadecanoate (n-C16:0) -> AMP + Palmitoyl-CoA (n-C16:0CoA) + Diphosphate  (cytosol)
   Genes: WP_030494122.1 or WP_030494903.1 or WP_030498081.1 or WP_036415938.1 or WP_081958850.1

2. Fatty acid  CoA ligase  hexadecenoate
   ATP + CoA + Hexadecenoate (n-C16:1) -> AMP + Hexadecenoyl-CoA (n-C16:1CoA) + Diphosphate  (cytosol)
   Genes: WP_030494903.1 or WP_030498081.1 or WP_036415938.1 or WP_081958850.1

3. Fatty acid  CoA ligase  octadecanoate, EC 6.2.1.3
   ATP + CoA + Octadecanoate (n-C18:0) -> AMP + Diphosphate + Stearoyl-CoA (n-C18:0CoA)  (cytosol)
   Genes: WP_081958850.1

4. Fatty acid  CoA ligase  octadecenoate
   ATP + CoA + Octadecenoate (n-C18:1) -> AMP + Octadecenoyl-CoA (n-C18:1CoA) + Diphosphate  (cytosol)
   Genes: WP_030494903.1 or WP_030498081.1 or WP_036415938.1 or WP_081958850.1

5. Fatty-acid--CoA ligase
   ATP + CoA + Arachidic acid -> AMP + Diphosphate + Arachidyl coenzyme A  (cytosol)
   Genes: WP_081958850.1

6. Fatty-acid--CoA ligase (octanoate), EC 6.2.1.3
   ATP + CoA + Octanoate (n-C8:0) -> AMP + Octanoyl-CoA (n-C8:0CoA) + Diphosphate  (cytosol)
   Genes: WP_081958850.1